Lipopolysaccharide biosynthesis in Flavobacterium frigoris PS1

Class: Bacterial outer membrane biogenesis. Proteins placed by automatic annotation (unreviewed entries).

Member: 3-deoxy-8-phosphooctulonate synthase (EC 2.5.1.55). Genes: HJ01_02093 (H7FTG7)
  D-arabinose 5-phosphate + phosphoenolpyruvate + H2O = 3-deoxy-alpha-D-manno-2-octulosonate-8-phosphate + phosphate [RHEA:14053]
